2-deoxy-D-ribose 1-phosphate degradation in Halorubrum coriense DSM 10284

Class: Carbohydrate degradation. Proteins placed by automatic annotation (unreviewed entries).

Sub-pathway: D-glyceraldehyde 3-phosphate and acetaldehyde from 2-deoxy-alpha-D-ribose 1-phosphate
Step 2 of 2: deoxyribose-phosphate aldolase (EC 4.1.2.4). Genes: deoC (C464_06743, M0ELP3)
  2-deoxy-D-ribose 5-phosphate = D-glyceraldehyde 3-phosphate + acetaldehyde [RHEA:12821]
